FMN biosynthesis in Dermacoccus nishinomiyaensis

Class: Cofactor biosynthesis. Proteins placed by automatic annotation (unreviewed entries).

Sub-pathway: FMN from riboflavin (ATP route)
Step 1 of 1: riboflavin kinase (EC 2.7.1.26); FAD synthase (EC 2.7.7.2). Genes: HX89_09400 (A0A075JFZ5)
  riboflavin + ATP = FMN + ADP + H(+) [RHEA:14357]
  FMN + ATP + H(+) = FAD + diphosphate [RHEA:17237]
